Organism: Quercus lobata
Source: MapMan bin assignment (PLAZA 5.0)

Genes assigned to this bin (3):
- LOC115974706 (HSP20-like chaperones superfamily protein)
- LOC115982073 (increased DNA methylation 2-like)
- LOC115982104 (increased DNA methylation 2-like)

MapMan bin: Chromatin organisation > DNA methylation > ROS1-mediated DNA demethylation > ROS1-recruitment complex > component IDM2/IDM3
Identifier: 12.5.3.2.3
Parent bin: Chromatin organisation > DNA methylation > ROS1-mediated DNA demethylation > ROS1-recruitment complex
